Organism: Achromobacter agilis. Proteins placed by automatic annotation (unreviewed entries).

Sub-pathway: L-tryptophan from chorismate
Step 1 of 5: anthranilate synthase (EC 4.1.3.27). Genes: trpE (AGI3411_04712, A0A446CRV6)
  chorismate + L-glutamine = anthranilate + pyruvate + L-glutamate + H(+) [RHEA:21732]
Step 2 of 5: anthranilate phosphoribosyltransferase (EC 2.4.2.18). Genes: trpD (AGI3411_04714, A0A446CRU1)
  N-(5-phospho-beta-D-ribosyl)anthranilate + diphosphate = 5-phospho-alpha-D-ribose 1-diphosphate + anthranilate [RHEA:11768]
Step 3 of 5: phosphoribosylanthranilate isomerase (EC 5.3.1.24). Genes: trpF (AGI3411_05628, A0A446CXJ1)
  N-(5-phospho-beta-D-ribosyl)anthranilate = 1-(2-carboxyphenylamino)-1-deoxy-D-ribulose 5-phosphate [RHEA:21540]
Step 4 of 5: indole-3-glycerol-phosphate synthase (EC 4.1.1.48). Genes: trpC (AGI3411_04715, A0A446CRX2)
  1-(2-carboxyphenylamino)-1-deoxy-D-ribulose 5-phosphate + H(+) = (1S,2R)-1-C-(indol-3-yl)glycerol 3-phosphate + CO2 + H2O [RHEA:23476]
Step 5 of 5: tryptophan synthase (EC 4.2.1.20). Genes: trpA_1 (AGI3411_01069, A0A446C5Q3), trpB_1 (AGI3411_01068, A0A446C5R4), trpB_2 (AGI3411_02172, A0A446CCW2), trpA_2 (AGI3411_02171, A0A446CCZ8)
  (1S,2R)-1-C-(indol-3-yl)glycerol 3-phosphate + L-serine = D-glyceraldehyde 3-phosphate + L-tryptophan + H2O [RHEA:10532]

Pathway: L-tryptophan biosynthesis (amino-acid biosynthesis) in Achromobacter agilis.
